Pfreii (Penicillium-GEMs): gliotoxin biosynthesis
Organism: Penicillium freii
4 reactions and 4 genes.
The model file names no subsystems; reactions are grouped by the subsystem or pathway that their identifiers have in BiGG, VMH, KEGG or MetaCyc, so a group may be only a fragment of its pathway.

1. no name ENZRXN-23079 (RXN-15678)
   L-phenylalanine (PHE_CCO-CYTOSOL) + L-serine (SER_CCO-CYTOSOL) + 2 ATP (ATP_CCO-CYTOSOL) -> 2 ADP (ADP_CCO-CYTOSOL) + cyclo(L-Phe-L-Ser) + 2 phosphate (Pi_CCO-CYTOSOL) + 2 H+ (PROTON_CCO-CYTOSOL)
   Genes: KUM59591.1

2. cyclo(L-Phe-L-Ser) monooxygenase (RXN-15679)
   2 oxygen (OXYGEN-MOLECULE_CCO-CYTOSOL) + cyclo(L-Phe-L-Ser) + 2 H+ (PROTON_CCO-CYTOSOL) + 2 NAD(P)H -> 2 H2O + 2 NAD(P)+ + 3-benzyl-3,6-dihydroxy-6-(hydroxymethyl)-diketopiperazine
   Genes: KUM55545.1

3. 3-benzyl-3,6 -bis(glutathione)- 6-(hydroxymethyl)-diketopiperazine gamma-glutamyltransferase (RXN-15681)
   3-benzyl-3,6 -bis(glutathione)- 6-(hydroxymethyl)-diketopiperazine -> 2 5-oxo-L-proline + 3-benzyl-3,6 -bis(cysteinylglycine)- 6-(hydroxymethyl)-diketopiperazine
   Genes: KUM61194.1

4. no name ENZRXN-23083 (RXN-15682)
   3-benzyl-3,6 -bis(cysteinylglycine)- 6-(hydroxymethyl)-diketopiperazine + 2 H2O -> 2 glycine (GLY_CCO-CYTOSOL) + 3-benzyl-3,6 -bis(cysteinyl)- 6-(hydroxymethyl)-diketopiperazine
   Genes: KUM63733.1